MapMan bin: Coenzyme metabolism > molybdenum cofactor biosynthesis > molybdopterin biosynthesis > molybdopterin synthase complex
Species: Cardamine hirsuta
Database: MapMan bin assignment (PLAZA 5.0)
Identifier: 7.1.2.2
Parent bin: Coenzyme metabolism > molybdenum cofactor biosynthesis > molybdopterin biosynthesis
Child terms with annotated genes: Coenzyme metabolism > molybdenum cofactor biosynthesis > molybdopterin biosynthesis > molybdopterin synthase complex > catalytic component CNX6 (1); Coenzyme metabolism > molybdenum cofactor biosynthesis > molybdopterin biosynthesis > molybdopterin synthase complex > sulfur carrier component CNX7 (1)

Coenzyme metabolism > molybdenum cofactor biosynthesis > molybdopterin biosynthesis > molybdopterin synthase complex > catalytic component CNX6 (1):
CARHR138950

Coenzyme metabolism > molybdenum cofactor biosynthesis > molybdopterin biosynthesis > molybdopterin synthase complex > sulfur carrier component CNX7 (1):
CARHR261140
